External stimuli response > salinity > gibberellin-abscisic acid signalling pathways crosstalk > ubiquitin protein ligase (XERICO)
Amborella trichopoda, MapMan bin assignment (PLAZA 5.0)

Identifier: 26.6.2.2
Parent bin: External stimuli response > salinity > gibberellin-abscisic acid signalling pathways crosstalk

Genes assigned to this bin (1):
- ATR0751G018
